Succinyl-CoA degradation in Psilocybe cyanescens

Class: Ketone metabolism. Proteins placed by automatic annotation (unreviewed entries).

Sub-pathway: acetoacetyl-CoA from succinyl-CoA
Step 1 of 1: 3-oxoacid CoA-transferase (EC 2.8.3.5). Genes: CVT25_004003 (A0A409WXL5)
  a 3-oxo acid + succinyl-CoA = a 3-oxoacyl-CoA + succinate [RHEA:24564]
